MapMan bin: Protein homeostasis > ubiquitin-proteasome system > ubiquitin-fold protein conjugation > Cullin-based ubiquitylation complexes > CUL3-BTB E3 ubiquitin ligase complexes > BTB/POZ substrate adaptor activities > substrate adaptor (NPY)
Species: Carpinus fangiana
Database: MapMan bin assignment (PLAZA 5.0)
Identifier: 19.2.2.8.2.2.8
Parent bin: Protein homeostasis > ubiquitin-proteasome system > ubiquitin-fold protein conjugation > Cullin-based ubiquitylation complexes > CUL3-BTB E3 ubiquitin ligase complexes > BTB/POZ substrate adaptor activities

Genes assigned to this bin (3):
- Cfa004116
- Cfa004639
- Cfa013052
